Organism: Nautilia profundicola AmH. Proteins placed by automatic annotation (unreviewed entries).

Member: aconitate hydratase (EC 4.2.1.3); 2-methylisocitrate dehydratase (EC 4.2.1.99). Genes: acnB (NAMH_1591, B9L6J0)
  citrate = D-threo-isocitrate [RHEA:10336]
  (2S,3R)-3-hydroxybutane-1,2,3-tricarboxylate = 2-methyl-cis-aconitate + H2O [RHEA:17941]

Pathway: propanoate degradation (organic acid metabolism) in Nautilia profundicola AmH.
